RNA biosynthesis > RNA polymerase II-dependent transcription > transcription initiation > TFIIa basal transcription factor heterodimer > small subunit
Vaccinium macrocarpon, MapMan bin assignment (PLAZA 5.0)

Identifier: 15.3.3.1.2
Parent bin: RNA biosynthesis > RNA polymerase II-dependent transcription > transcription initiation > TFIIa basal transcription factor heterodimer

Genes assigned to this bin (1):
- vmacro04625
